Organism: Scandinavium goeteborgense. Proteins placed by automatic annotation (unreviewed entries).

Sub-pathway: dimethylallyl diphosphate from (2E)-4-hydroxy-3-methylbutenyl diphosphate
Step 1 of 1: 4-hydroxy-3-methylbut-2-enyl diphosphate reductase (EC 1.17.7.4). Genes: ispH (EC847_104162, A0A4R6EL71)
  dimethylallyl diphosphate + 2 oxidized [2Fe-2S]-[ferredoxin] + H2O = (2E)-4-hydroxy-3-methylbut-2-enyl diphosphate + 2 reduced [2Fe-2S]-[ferredoxin] + 2 H(+) [RHEA:24825]
  isopentenyl diphosphate + 2 oxidized [2Fe-2S]-[ferredoxin] + H2O = (2E)-4-hydroxy-3-methylbut-2-enyl diphosphate + 2 reduced [2Fe-2S]-[ferredoxin] + 2 H(+) [RHEA:24488]

Sub-pathway: dimethylallyl diphosphate from isopentenyl diphosphate
Step 1 of 1: isopentenyl-diphosphate Delta-isomerase (EC 5.3.3.2). Genes: idi (EC847_105266, A0A4R6ELD0)
  isopentenyl diphosphate = dimethylallyl diphosphate [RHEA:23284]

Pathway: dimethylallyl diphosphate biosynthesis (isoprenoid biosynthesis) in Scandinavium goeteborgense.
